A KEGG organism pathway
Organism: Alloacidobacterium dinghuense (Prokaryotes > Bacteria > Acidobacteriota > Alloacidobacterium)
Genes are placed on KEGG's reference pathway by orthology. The organism may not use every step.

[Reaction sequence 1 (genes listed for only part of it)]
1) Malonyl-[acyl-carrier protein] => Malonyl-[acp] methyl ester. Reaction R09543. No gene is listed for this step.
2) Malonyl-[acp] methyl ester => 3-Ketoglutaryl-[acp] methyl ester. Malonyl-[acp] methyl ester + Malonyl-[acyl-carrier protein] <=> 3-Ketoglutaryl-[acp] methyl ester + CO2 + Acyl-carrier protein (R10115, EC 2.3.1.179). Catalysed by 3-oxoacyl-[acyl-carrier-protein] synthase II: fabF (H7849_22830).
3) 3-Ketoglutaryl-[acp] methyl ester => 3-Hydroxyglutaryl-[acp] methyl ester. 3-Ketoglutaryl-[acp] methyl ester + NADPH + H+ <=> 3-Hydroxyglutaryl-[acp] methyl ester + NADP+ (R10116, EC 1.1.1.100). Catalysed by 3-oxoacyl-[acyl-carrier protein] reductase: H7849_10130, H7849_11645, H7849_12435, H7849_13010, H7849_13025, H7849_15910, H7849_19955, H7849_25315, H7849_25925, fabG (H7849_01170), H7849_03650.
4) 3-Hydroxyglutaryl-[acp] methyl ester => Enoylglutaryl-[acp] methyl ester. 3-Hydroxyglutaryl-[acp] methyl ester <=> Enoylglutaryl-[acp] methyl ester + H2O (R10117, EC 4.2.1.59). Catalysed by 3-hydroxyacyl-[acyl-carrier-protein] dehydratase: fabZ (H7849_19900).
5) Enoylglutaryl-[acp] methyl ester => Glutaryl-[acp] methyl ester. Enoylglutaryl-[acp] methyl ester + NADPH + H+ <=> Glutaryl-[acp] methyl ester + NADP+ (R10118, EC 1.3.1.10). Catalysed by enoyl-[acyl-carrier protein] reductase I: H7849_25455.
6) Glutaryl-[acp] methyl ester => 3-Ketopimeloyl-[acp] methyl ester. Glutaryl-[acp] methyl ester + Malonyl-[acyl-carrier protein] <=> 3-Ketopimeloyl-[acp] methyl ester + CO2 + Acyl-carrier protein (R10119, EC 2.3.1.179). Catalysed by 3-oxoacyl-[acyl-carrier-protein] synthase II: fabF.
7) 3-Ketopimeloyl-[acp] methyl ester => 3-Hydroxypimeloyl-[acp] methyl ester. 3-Ketopimeloyl-[acp] methyl ester + NADPH + H+ <=> 3-Hydroxypimeloyl-[acp] methyl ester + NADP+ (R10120, EC 1.1.1.100). Catalysed by 3-oxoacyl-[acyl-carrier protein] reductase: H7849_10130, H7849_11645, H7849_12435, H7849_13010, H7849_13025, H7849_15910, H7849_19955, H7849_25315, H7849_25925, fabG, H7849_03650.
8) 3-Hydroxypimeloyl-[acp] methyl ester => Enoylpimeloyl-[acp] methyl ester. 3-Hydroxypimeloyl-[acp] methyl ester <=> Enoylpimeloyl-[acp] methyl ester + H2O (R10121, EC 4.2.1.59). Catalysed by 3-hydroxyacyl-[acyl-carrier-protein] dehydratase: fabZ.
9) Enoylpimeloyl-[acp] methyl ester => Pimeloyl-[acyl-carrier protein] methyl ester. Enoylpimeloyl-[acp] methyl ester + NADPH + H+ <=> Pimeloyl-[acyl-carrier protein] methyl ester + NADP+ (R10122, EC 1.3.1.10). Catalysed by enoyl-[acyl-carrier protein] reductase I: H7849_25455.
10) Pimeloyl-[acyl-carrier protein] methyl ester => Pimeloyl-[acyl-carrier protein]. Reaction R09725. No gene is listed for this step.

[Further reactions]
Biotin => Biotinyl-5'-AMP. ATP + Biotin <=> Diphosphate + Biotinyl-5'-AMP (R01074, EC 6.3.4.15). Catalysed by BirA family transcriptional regulator, biotin operon repressor / biotin---[acetyl-CoA-carboxylase] ligase: H7849_04530.
Biotinyl-5'-AMP => Holo-[carboxylase]. Biotinyl-5'-AMP + Apo-[carboxylase] <=> AMP + Holo-[carboxylase] (R05145, EC 6.3.4.15). Catalysed by BirA family transcriptional regulator, biotin operon repressor / biotin---[acetyl-CoA-carboxylase] ligase: H7849_04530.

Name of this pathway: Biotin metabolism - Alloacidobacterium dinghuense
KEGG pathway adin00780
Class: Metabolism > Metabolism of cofactors and vitamins
